MapMan bin: RNA processing > RNA 3'-end polyadenylation > Cleavage and Polyadenylation Specificity Factor (CPSF) complex > CPSF73/Ysh1 component
Species: Arabidopsis thaliana
Database: MapMan bin assignment (Mercator4 X4, Ensembl Plants 39)
Identifier: 16.2.3.3
Parent bin: RNA processing > RNA 3'-end polyadenylation > Cleavage and Polyadenylation Specificity Factor (CPSF) complex

Genes assigned to this bin (1):
- CPSF73-I (cleavage and polyadenylation specificity factor 73-I)
